Pantothenate/CoA biosynthesis in Rhodoferax ferrireducens T118 DSM 15236

Genome GCF_000013605.1 (Betaproteobacteria); 7 of 13 orthologous groups present.

- PanB, Ketopantoate hydroxymethyltransferase (COG0413; EC 2.1.2.11): RFER_RS15330 (WP_011465310.1, 294 aa)
  (6R)-5,10-methylene-5,6,7,8-tetrahydrofolate + 3-methyl-2-oxobutanoate + H2O = 2-dehydropantoate + (6S)-5,6,7,8-tetrahydrofolate
- PanD, Aspartate 1-decarboxylase (COG0853; EC 4.1.1.11): RFER_RS15325 (WP_011465309.1, 135 aa)
  L-aspartate + H(+) = beta-alanine + CO2
- PanC, Pantothenate synthetase (pantoate--beta-alanine ligase, AMP-forming) (COG0414; EC 6.3.2.1): RFER_RS15335 (WP_011465311.1, 282 aa)
  (R)-pantoate + beta-alanine + ATP = (R)-pantothenate + AMP + diphosphate + H(+)
- CoaA, Pantothenate kinase (COG1072; EC 2.7.1.33): RFER_RS12885 (WP_041792216.1, 213 aa)
  (R)-pantothenate + ATP = (R)-4'-phosphopantothenate + ADP + H(+)
- CoaBC, Phosphopantothenoylcysteine synthetase (COG0452; EC 4.1.1.36;EC 6.3.2.5): RFER_RS13370 (WP_011464931.1, 411 aa)
  N-[(R)-4-phosphopantothenoyl]-L-cysteine + H(+) = (R)-4'-phosphopantetheine + CO2; (R)-4'-phosphopantothenate + L-cysteine + CTP = N-[(R)-4-phosphopantothenoyl]-L-cysteine + CMP + diphosphate + H(+)
- CoaD, Phosphopantetheine adenylyltransferase (COG0669; EC 2.7.7.3): RFER_RS08440 (WP_011463965.1, 166 aa)
  (R)-4'-phosphopantetheine + ATP + H(+) = 3'-dephospho-CoA + diphosphate
- CoaE, Dephospho-CoA kinase (COG0237; EC 2.7.1.24): RFER_RS14695 (WP_011465182.1, 212 aa)
  3'-dephospho-CoA + ATP = ADP + CoA + H(+)
Not found in this genome: PanE (COG1893), GadA (COG0076), aPPS (COG1701), PanK (COG5146), PoK (COG1829), CAB4 (COG1019)
